Molybdopterin biosynthesis in Musa acuminata subsp. malaccensis

Class: Cofactor biosynthesis. Proteins placed by automatic annotation (unreviewed entries).

Member: molybdopterin synthase (EC 2.8.1.12). Genes: Ma08_g25440 (A0A804KAM1)
  2 [molybdopterin-synthase sulfur-carrier protein]-C-terminal-Gly-aminoethanethioate + cyclic pyranopterin phosphate + H2O = molybdopterin + 2 [molybdopterin-synthase sulfur-carrier protein]-C-terminal Gly-Gly + 2 H(+) [RHEA:26333]
Member: molybdopterin molybdotransferase (EC 2.10.1.1); molybdopterin adenylyltransferase (EC 2.7.7.75). Genes: Ma11_g13830 (A0A804L7K9)
  adenylyl-molybdopterin + molybdate = Mo-molybdopterin + AMP + H(+) [RHEA:35047]
  molybdopterin + ATP + H(+) = adenylyl-molybdopterin + diphosphate [RHEA:31331]
Member: molybdopterin-synthase adenylyltransferase (EC 2.7.7.80); molybdopterin synthase sulfurtransferase (EC 2.8.1.11). Genes: MOCS3 (A0A804KEV6)
  [molybdopterin-synthase sulfur-carrier protein]-C-terminal Gly-Gly + ATP + H(+) = [molybdopterin-synthase sulfur-carrier protein]-C-terminal Gly-Gly-AMP + diphosphate [RHEA:43616]
  [molybdopterin-synthase sulfur-carrier protein]-C-terminal Gly-Gly-AMP + S-sulfanyl-L-cysteinyl-[cysteine desulfurase] + AH2 = [molybdopterin-synthase sulfur-carrier protein]-C-terminal-Gly-aminoethanethioate + L-cysteinyl-[cysteine desulfurase] + A + AMP + 2 H(+) [RHEA:48612]
Member: cyclic pyranopterin monophosphate synthase (EC 4.6.1.17). Genes: Ma03_g03140 (A0A804I7X6)
  (8S)-3',8-cyclo-7,8-dihydroguanosine 5'-triphosphate = cyclic pyranopterin phosphate + diphosphate [RHEA:49580]
Member: cyclic pyranopterin monophosphate synthase (EC 4.6.1.17); GTP 3',8-cyclase (EC 4.1.99.22). Genes: Ma01_g12900 (A0A804HTG6)
  (8S)-3',8-cyclo-7,8-dihydroguanosine 5'-triphosphate = cyclic pyranopterin phosphate + diphosphate [RHEA:49580]
  GTP + AH2 + S-adenosyl-L-methionine = (8S)-3',8-cyclo-7,8-dihydroguanosine 5'-triphosphate + 5'-deoxyadenosine + L-methionine + A + H(+) [RHEA:49576]
Other members. Genes: Ma08_g29680 (A0A804KC84)
